Pavir.3KG460200 targets
Panicum virgatum, PlantRegMap

Method: promoter motif matches that lie in conserved elements or pass the FunTFBS conservation filter

Targets with a functional binding site (FunTFBS) (21):
Pavir.1NG212300, Pavir.4KG194800, Pavir.9KG561000, Pavir.J137600, Pavir.7KG161200, Pavir.8KG313500, Pavir.5KG274200, Pavir.2NG644800, Pavir.5KG274300, Pavir.8KG037100, Pavir.6KG067800, Pavir.5KG331000, Pavir.1KG230100, Pavir.4NG090600, Pavir.2NG601600, Pavir.2NG136100, Pavir.9NG810200, Pavir.3NG037000, Pavir.7KG145500, Pavir.3KG292800, Pavir.8KG330900

Targets with a motif in a conserved element (84):
Pavir.9KG062800 Pavir.3KG176000 Pavir.4NG333400 Pavir.9NG770200 Pavir.2NG309200 Pavir.1NG399700 Pavir.1NG496800 Pavir.1NG423800 Pavir.9NG194800 Pavir.2NG444700 Pavir.6KG103900 Pavir.3KG344900 Pavir.1NG492500 Pavir.9KG621300 Pavir.6KG190000 Pavir.8NG158600 Pavir.4NG191300 Pavir.J305700 Pavir.7NG267500 Pavir.1NG023000 Pavir.9NG416200 Pavir.7KG279000 Pavir.4NG332800 Pavir.9KG018400 Pavir.7NG385700
Pavir.3NG150900 Pavir.8NG326300 Pavir.6KG185100 Pavir.7NG356800 Pavir.6NG238600 Pavir.3NG048900 Pavir.4NG012700 Pavir.2NG590000 Pavir.6NG074000 Pavir.5KG123500 Pavir.4NG082600 Pavir.1KG177300 Pavir.2KG539600 Pavir.5NG146000 Pavir.5NG106400 Pavir.9NG182800 Pavir.5KG631600 Pavir.5KG470100 Pavir.4NG136200 Pavir.9NG013600 Pavir.5KG138000 Pavir.7KG016000 Pavir.5NG346900 Pavir.J461900 Pavir.5KG043900
Pavir.5KG088200 Pavir.5KG450500 Pavir.9KG208800 Pavir.7KG306100 Pavir.2KG583300 Pavir.5KG586000 Pavir.9NG481200 Pavir.3KG114500 Pavir.5KG338500 Pavir.9NG438600 Pavir.7KG272600 Pavir.2KG450600 Pavir.4NG135900 Pavir.9KG472100 Pavir.9NG853900 Pavir.9KG079800 Pavir.5KG601200 Pavir.5KG284200 Pavir.2NG632400 Pavir.4KG014200 Pavir.7KG211800 Pavir.5NG552900 Pavir.2NG452600 Pavir.5NG133400 Pavir.7NG011600
Pavir.6KG284800 Pavir.5KG104900 Pavir.1KG073700 Pavir.9NG386600 Pavir.9KG100100 Pavir.8KG022400 Pavir.2NG515900 Pavir.8KG394800 Pavir.3KG389100
